# Cutin, suberine and wax biosynthesis - Eucalyptus grandis (rose gum)
KEGG pathway egr00073
Organism: Eucalyptus grandis (rose gum) (Eukaryotes > Plants > Eudicots > Myrtle family)
Genes are placed on KEGG's reference pathway by orthology. The organism may not use every step.
Class: Metabolism > Lipid metabolism

Reactions:
  Long-chain aldehyde => Alkane. Long-chain aldehyde <=> Alkane + CO (R09466, EC 4.1.99.5). Catalysed by aldehyde decarbonylase: 104441318, 104441320, 104441328, 104442848, 104442849, 104430947.
  Hexadecanoic acid => 16-Hydroxypalmitate. Hexadecanoic acid + [Reduced NADPH---hemoprotein reductase] + Oxygen <=> 16-Hydroxypalmitate + [Oxidized NADPH---hemoprotein reductase] + H2O (R09451, EC 1.14.14.80, 1.14.-.-). Catalysed by fatty acid omega-hydroxylase: 104441741, 104442113; long-chain fatty acid omega-monooxygenase: 104433440.
  Feruloyl-CoA + 16-Hydroxypalmitate => 16-Feruloyloxypalmitate. Feruloyl-CoA + 16-Hydroxypalmitate <=> CoA + 16-Feruloyloxypalmitate (R09106, EC 2.3.1.188). Catalysed by omega-hydroxypalmitate O-feruloyl transferase: 104414715, 104416571, 104414455, 104414460, 104414463, 104417171, 104421207, 104421208, 104421209, 104421211, 104421212, 104421213, 104434531, 104434542, 104434553, 104454573, 104454582, 104450365, 104452840, 104448934, 104455048, 104455078, 104417208, 108953810, 104455099, 108960856, 104454602, 104423376, 120286899, 120287486, 120288465, 120288851, 120295573, 120295602, 120295853, 120295865, 104455077, 120295875, 120295890, 120295891, 120295898, 120295899.
  16-Hydroxypalmitate <=> 16-Oxopalmitate (R09448, EC 1.1.-.-). Catalysed by fatty acid omega-hydroxy dehydrogenase: 104449969.
  16-Hydroxypalmitate => 10,16-Dihydroxyhexadecanoic acid. 16-Hydroxypalmitate + NADPH + Oxygen + H+ <=> 10,16-Dihydroxyhexadecanoic acid + NADP+ + H2O (R09460, EC 1.14.-.-). Catalysed by cytochrome P450 family 77 subfamily A: 104421732, 104441388.
  (9Z)-Octadecenoic acid => 18-Hydroxyoleate. (9Z)-Octadecenoic acid + [Reduced NADPH---hemoprotein reductase] + Oxygen <=> 18-Hydroxyoleate + [Oxidized NADPH---hemoprotein reductase] + H2O (R09452, EC 1.14.14.80). Catalysed by long-chain fatty acid omega-monooxygenase: 104432660, 104422403; long-chain fatty acid omega-monooxygenase: 104433440.
  18-Hydroxyoleate <=> 18-Oxooleate (R09455, EC 1.1.-.-). Catalysed by fatty acid omega-hydroxy dehydrogenase: 104449969.
  18-Hydroxyoleate => 9,10-Epoxy-18-hydroxystearate. 18-Hydroxyoleate + Lipid hydroperoxide <=> 9,10-Epoxy-18-hydroxystearate + Alcohol (R09463, EC 1.11.2.3). Catalysed by peroxygenase: 104453664, 104414436, 120287235.
  Docosanoic acid => 22-Hydroxydocosanoate. Docosanoic acid + NADPH + Oxygen + H+ <=> 22-Hydroxydocosanoate + NADP+ + H2O (R09454, EC 1.14.-.-). Catalysed by fatty acid omega-hydroxylase: 104454009.
  22-Hydroxydocosanoate <=> 22-Oxodocosanoate (R09456, EC 1.1.-.-). Catalysed by fatty acid omega-hydroxy dehydrogenase: 104449969.
  (9Z)-Octadecenoic acid => 9,10-Epoxystearate. (9Z)-Octadecenoic acid + Lipid hydroperoxide <=> 9,10-Epoxystearate + Alcohol (R09462, EC 1.11.2.3). Catalysed by peroxygenase: 104453664, 104414436, 120287235.
  9,10-Epoxystearate => 9,10-Epoxy-18-hydroxystearate. 9,10-Epoxystearate + NADPH + Oxygen + H+ <=> 9,10-Epoxy-18-hydroxystearate + NADP+ + H2O (R09453, EC 1.14.-.-). Catalysed by fatty acid omega-hydroxylase: 104426606, 104427932, 104427648.
  Long-chain acyl-CoA <=> Wax ester (R09474, EC 2.3.1.20). Catalysed by diacylglycerol/phytol O-acyltransferase: 104415487, 104419113, 104419114, 104415486, 104420605.
  Long-chain acyl-CoA => Long-chain alcohol. Long-chain acyl-CoA + 2 NADPH + 2 H+ <=> Long-chain alcohol + 2 NADP+ + CoA (R10104, EC 1.2.1.84). Catalysed by alcohol-forming fatty acyl-CoA reductase: 104421292, 104414834, 104434000, 104454214, 104456839, 108954358, 104455837, 104455839, 104455838, 104456841, 120291860.
